Organism: Setaria viridis
Source: MapMan bin assignment (PLAZA 5.0)

Genes assigned to this bin (1):
- LOC117851433 (transcription initiation factor TFIID subunit 14b)

MapMan bin: Chromatin organisation > nucleosome remodeling > SWR1 chromatin remodeling complex > SWR1/NuA4-complexes shared module > component YAF9
Identifier: 12.4.4.7.2
Parent bin: Chromatin organisation > nucleosome remodeling > SWR1 chromatin remodeling complex > SWR1/NuA4-complexes shared module
